1,6-anhydro-N-acetylmuramate degradation in Mycoplana azooxidifex

Class: Amino-sugar metabolism. Proteins placed by automatic annotation (unreviewed entries).

Member: anhydro-N-acetylmuramic acid kinase (EC 2.7.1.170). Genes: anmK (GGQ64_000199, A0A7W6D1K8)
  1,6-anhydro-N-acetyl-beta-muramate + ATP + H2O = N-acetyl-D-muramate 6-phosphate + ADP + H(+) [RHEA:24952]
